Pathway: Purine metabolism - Populus nigra (Lombardy poplar)
KEGG pathway pnz00230
Organism: Populus nigra (Lombardy poplar) (Eukaryotes > Plants > Eudicots > Willow family)
Projected from a reference pathway through KEGG orthologs, so not all of it need apply to this organism.
Class: Metabolism > Nucleotide metabolism

## De novo purine biosynthesis, PRPP + glutamine => IMP (module M00048, complete in this genome)
(1) 5-Phospho-alpha-D-ribose 1-diphosphate + L-Glutamine => 5-Phosphoribosylamine. 5-Phosphoribosylamine + Diphosphate + L-Glutamate <=> L-Glutamine + 5-Phospho-alpha-D-ribose 1-diphosphate + H2O (R01072, EC 2.4.2.14). Catalysed by amidophosphoribosyltransferase: 133679286, 133698135.
(2) 5-Phosphoribosylamine => 5'-Phosphoribosylglycinamide. ATP + 5-Phosphoribosylamine + Glycine <=> ADP + Orthophosphate + 5'-Phosphoribosylglycinamide (R04144, EC 6.3.4.13). Catalysed by phosphoribosylamine---glycine ligase: 133699967.
(3) 5'-Phosphoribosylglycinamide => 5'-Phosphoribosyl-N-formylglycinamide. 10-Formyltetrahydrofolate + 5'-Phosphoribosylglycinamide <=> Tetrahydrofolate + 5'-Phosphoribosyl-N-formylglycinamide (R04325, EC 2.1.2.2). Catalysed by phosphoribosylglycinamide formyltransferase: 133678163.
(4) 5'-Phosphoribosyl-N-formylglycinamide => 2-(Formamido)-N1-(5'-phosphoribosyl)acetamidine. ATP + 5'-Phosphoribosyl-N-formylglycinamide + L-Glutamine + H2O <=> ADP + Orthophosphate + 2-(Formamido)-N1-(5'-phosphoribosyl)acetamidine + L-Glutamate (R04463, EC 6.3.5.3). Catalysed by phosphoribosylformylglycinamidine synthase: 133697516.
(5) 2-(Formamido)-N1-(5'-phosphoribosyl)acetamidine => Aminoimidazole ribotide. ATP + 2-(Formamido)-N1-(5'-phosphoribosyl)acetamidine <=> ADP + Orthophosphate + Aminoimidazole ribotide (R04208, EC 6.3.3.1). Catalysed by phosphoribosylformylglycinamidine cyclo-ligase: 133682046, 133692343.
(6) Aminoimidazole ribotide => 5-Carboxyamino-1-(5-phospho-D-ribosyl)imidazole. Reaction R07404. No gene is listed for this step.
(7) 5-Carboxyamino-1-(5-phospho-D-ribosyl)imidazole <=> 1-(5-Phospho-D-ribosyl)-5-amino-4-imidazolecarboxylate. Reaction R07405. No gene is listed for this step.
  Alternative to steps 6-7: Aminoimidazole ribotide <=> 1-(5-Phospho-D-ribosyl)-5-amino-4-imidazolecarboxylate. 1-(5-Phospho-D-ribosyl)-5-amino-4-imidazolecarboxylate <=> Aminoimidazole ribotide + CO2 (R04209, EC 4.1.1.21). Catalysed by phosphoribosylaminoimidazole carboxylase: 133669163, 133706344.
(8) 1-(5-Phospho-D-ribosyl)-5-amino-4-imidazolecarboxylate <=> 1-(5'-Phosphoribosyl)-5-amino-4-(N-succinocarboxamide)-imidazole. ATP + 1-(5-Phospho-D-ribosyl)-5-amino-4-imidazolecarboxylate + L-Aspartate <=> ADP + Orthophosphate + 1-(5'-Phosphoribosyl)-5-amino-4-(N-succinocarboxamide)-imidazole (R04591, EC 6.3.2.6). Catalysed by phosphoribosylaminoimidazole-succinocarboxamide synthase: 133670359.
(9) 1-(5'-Phosphoribosyl)-5-amino-4-(N-succinocarboxamide)-imidazole <=> 1-(5'-Phosphoribosyl)-5-amino-4-imidazolecarboxamide. 1-(5'-Phosphoribosyl)-5-amino-4-(N-succinocarboxamide)-imidazole <=> Fumarate + 1-(5'-Phosphoribosyl)-5-amino-4-imidazolecarboxamide (R04559, EC 4.3.2.2). Catalysed by adenylosuccinate lyase: 133695907.
(10) 1-(5'-Phosphoribosyl)-5-amino-4-imidazolecarboxamide => 1-(5'-Phosphoribosyl)-5-formamido-4-imidazolecarboxamide. 10-Formyltetrahydrofolate + 1-(5'-Phosphoribosyl)-5-amino-4-imidazolecarboxamide <=> Tetrahydrofolate + 1-(5'-Phosphoribosyl)-5-formamido-4-imidazolecarboxamide (R04560, EC 2.1.2.3). Catalysed by phosphoribosylaminoimidazolecarboxamide formyltransferase / IMP cyclohydrolase: 133698006.
(11) 1-(5'-Phosphoribosyl)-5-formamido-4-imidazolecarboxamide <=> IMP. IMP + H2O <=> 1-(5'-Phosphoribosyl)-5-formamido-4-imidazolecarboxamide (R01127, EC 3.5.4.10). Catalysed by phosphoribosylaminoimidazolecarboxamide formyltransferase / IMP cyclohydrolase: 133698006.

## Guanine ribonucleotide biosynthesis, IMP => GDP,GTP (module M00050, complete in this genome)
(1) IMP => Xanthosine 5'-phosphate. IMP + NAD+ + H2O <=> Xanthosine 5'-phosphate + NADH + H+ (R01130, EC 1.1.1.205). Catalysed by IMP dehydrogenase: 133697555, 133704732.
(2) Xanthosine 5'-phosphate => GMP. ATP + Xanthosine 5'-phosphate + Ammonia <=> AMP + Diphosphate + GMP (R01230, EC 6.3.5.2). Catalysed by GMP synthase (glutamine-hydrolysing): 133702288. Alternatively: ATP + Xanthosine 5'-phosphate + L-Glutamine + H2O <=> AMP + Diphosphate + GMP + L-Glutamate (R01231, EC 6.3.5.2). Catalysed by GMP synthase (glutamine-hydrolysing): 133702288.
(3) GMP <=> GDP. ATP + GMP <=> ADP + GDP (R00332, EC 2.7.4.8). Catalysed by guanylate kinase: 133676524, 133689814, 133697415, 133704133.
(4) GDP <=> GTP. ATP + GDP <=> ADP + GTP (R00330, EC 2.7.4.6). Catalysed by nucleoside-diphosphate kinase: 133678093, 133678919, 133681686, 133692311.

## Adenine ribonucleotide biosynthesis, IMP => ADP,ATP (module M00049, complete in this genome)
(1) IMP => N6-(1,2-Dicarboxyethyl)-AMP. GTP + IMP + L-Aspartate <=> GDP + Orthophosphate + N6-(1,2-Dicarboxyethyl)-AMP (R01135, EC 6.3.4.4). Catalysed by adenylosuccinate synthase: 133677448.
(2) N6-(1,2-Dicarboxyethyl)-AMP => AMP. N6-(1,2-Dicarboxyethyl)-AMP <=> Fumarate + AMP (R01083, EC 4.3.2.2). Catalysed by adenylosuccinate lyase: 133695907.
(3) AMP <=> ADP. ATP + AMP <=> 2 ADP (R00127, EC 2.7.4.3). Catalysed by adenylate kinase: 133670102, 133672853, 133674565, 133675738, 133675803, 133678594, 133696200, 133706084, 133706361; adenylate kinase: 133688345.
(4) ADP <=> ATP. ATP + NDP <=> ADP + Nucleoside triphosphate (R00331, EC 2.7.4.6). Catalysed by nucleoside-diphosphate kinase: 133678093, 133678919, 133681686, 133692311.

## Deoxyribonucleotide biosynthesis, ADP/GDP/CDP/UDP => dATP/dGTP/dCTP/dUTP (module M00053, complete in this genome)
(1) ADP => dADP. dADP + Thioredoxin disulfide + H2O <=> Thioredoxin + ADP (R02017, EC 1.17.4.1). Catalysed by ribonucleoside-diphosphate reductase subunit M1: 133672294, 133693946, 133695389; ribonucleoside-diphosphate reductase subunit M2: 133670904, 133681155, 133704657.
(2) dADP <=> dATP. ATP + dADP <=> ADP + dATP (R01137, EC 2.7.4.6). Catalysed by nucleoside-diphosphate kinase: 133678093, 133678919, 133681686, 133692311.
(3) New starting compound: GDP => dGDP. dGDP + Thioredoxin disulfide + H2O <=> GDP + Thioredoxin (R02019, EC 1.17.4.1). Catalysed by ribonucleoside-diphosphate reductase subunit M1: 133672294, 133693946, 133695389; ribonucleoside-diphosphate reductase subunit M2: 133670904, 133681155, 133704657.
(4) dGDP <=> dGTP. ATP + dGDP <=> ADP + dGTP (R01857, EC 2.7.4.6). Catalysed by nucleoside-diphosphate kinase: 133678093, 133678919, 133681686, 133692311.
(5) New starting compound: CDP => dCDP. dCDP + Thioredoxin disulfide + H2O <=> Thioredoxin + CDP (R02024, EC 1.17.4.1). Catalysed by ribonucleoside-diphosphate reductase subunit M1: 133672294, 133693946, 133695389; ribonucleoside-diphosphate reductase subunit M2: 133670904, 133681155, 133704657.
(6) dCDP => dCTP. ATP + dCDP <=> ADP + dCTP (R02326, EC 2.7.4.6). Catalysed by nucleoside-diphosphate kinase: 133678093, 133678919, 133681686, 133692311.
(7) New starting compound: UDP => dUDP. dUDP + Thioredoxin disulfide + H2O <=> Thioredoxin + UDP (R02018, EC 1.17.4.1). Catalysed by ribonucleoside-diphosphate reductase subunit M1: 133672294, 133693946, 133695389; ribonucleoside-diphosphate reductase subunit M2: 133670904, 133681155, 133704657.
(8) dUDP => dUTP. ATP + dUDP <=> ADP + dUTP (R02331, EC 2.7.4.6). Catalysed by nucleoside-diphosphate kinase: 133678093, 133678919, 133681686, 133692311.

## Adenine ribonucleotide degradation, AMP => Urate (module M00958, partly present)
(1) AMP => IMP. AMP + H2O <=> IMP + Ammonia (R00181, EC 3.5.4.6). Catalysed by AMP deaminase: 133677274, 133688325, 133697736.
(2) IMP => Inosine. IMP + H2O <=> Inosine + Orthophosphate (R01126, EC 3.1.3.5). Catalysed by 5'/3'-nucleotidase: 133696957, 133697667, 133698747, 133700406.
(3) From the substrate of step 1: AMP => Adenosine. AMP + H2O <=> Adenosine + Orthophosphate (R00183, EC 3.1.3.5). Catalysed by 5'/3'-nucleotidase: 133696957, 133697667, 133698747, 133700406.
(4) Adenosine => Inosine. Reaction R01560. No gene is listed for this step.
(5) Inosine <=> Hypoxanthine. Reaction R01863. No gene is listed for this step.
(6) Hypoxanthine => Xanthine. Hypoxanthine + NAD+ + H2O <=> Xanthine + NADH + H+ (R01768, EC 1.17.1.4). Catalysed by xanthine dehydrogenase/oxidase: 133679715. Alternatively: Hypoxanthine + Oxygen + H2O <=> Xanthine + Hydrogen peroxide (R01769, EC 1.17.3.2). Catalysed by xanthine dehydrogenase/oxidase: 133679715.
(7) Xanthine => Urate. Xanthine + NAD+ + H2O <=> Urate + NADH + H+ (R02103, EC 1.17.1.4). Catalysed by xanthine dehydrogenase/oxidase: 133679715. Alternatively: Xanthine + H2O + Oxygen <=> Urate + Hydrogen peroxide (R02107, EC 1.17.3.2). Catalysed by xanthine dehydrogenase/oxidase: 133679715.

## Purine degradation, xanthine => urea (module M00546, partly present)
(1) Xanthine => Urate. Reaction R02103 (133679715), as in step 7 of module M00958. Alternatively: Reaction R02107 (133679715), as in step 7 of module M00958.
(2) Urate => 5-Hydroxyisourate. Urate + Oxygen + H2O <=> 5-Hydroxyisourate + Hydrogen peroxide (R02106, EC 1.7.3.3). Catalysed by urate oxidase: 133696089.
(3) 5-Hydroxyisourate => 5-Hydroxy-2-oxo-4-ureido-2,5-dihydro-1H-imidazole-5-carboxylate. 5-Hydroxyisourate + H2O <=> 5-Hydroxy-2-oxo-4-ureido-2,5-dihydro-1H-imidazole-5-carboxylate (R06601, EC 3.5.2.17). Catalysed by 5-hydroxyisourate hydrolase / 2-oxo-4-hydroxy-4-carboxy-5-ureidoimidazoline decarboxylase: 133692137.
(4) 5-Hydroxy-2-oxo-4-ureido-2,5-dihydro-1H-imidazole-5-carboxylate => (S)-Allantoin. 5-Hydroxy-2-oxo-4-ureido-2,5-dihydro-1H-imidazole-5-carboxylate <=> (S)-Allantoin + CO2 (R06604, EC 4.1.1.97). Catalysed by 5-hydroxyisourate hydrolase / 2-oxo-4-hydroxy-4-carboxy-5-ureidoimidazoline decarboxylase: 133692137.
(5) (S)-Allantoin <=> Allantoate. (S)-Allantoin + H2O <=> Allantoate (R02425, EC 3.5.2.5). Catalysed by allantoinase: 133698774.
(6) Allantoate <=> Urea. Reaction R02422. No gene is listed for this step.

## Further reactions
  GMP => Guanosine. GMP + H2O <=> Guanosine + Orthophosphate (R01227, EC 3.1.3.5). Catalysed by 5'/3'-nucleotidase: 133696957, 133697667, 133698747, 133700406.
  D-Ribose 5-phosphate => 5-Phospho-alpha-D-ribose 1-diphosphate. ATP + D-Ribose 5-phosphate <=> AMP + 5-Phospho-alpha-D-ribose 1-diphosphate (R01049, EC 2.7.6.1). Catalysed by ribose-phosphate pyrophosphokinase: 133681922, 133700372, 133700410.
  1-(5'-Phosphoribosyl)-5-amino-4-imidazolecarboxamide <=> 5-Amino-4-imidazolecarboxyamide. 1-(5'-Phosphoribosyl)-5-amino-4-imidazolecarboxamide + Diphosphate <=> 5-Amino-4-imidazolecarboxyamide + 5-Phospho-alpha-D-ribose 1-diphosphate (R04378, EC 2.4.2.7). Catalysed by adenine phosphoribosyltransferase: 133674470, 133681807, 133683099, 133689327.
  Hypoxanthine => IMP. IMP + Diphosphate <=> Hypoxanthine + 5-Phospho-alpha-D-ribose 1-diphosphate (R01132, EC 2.4.2.8). Catalysed by hypoxanthine phosphoribosyltransferase: 133693830.
  dAMP <=> dADP. ATP + dAMP <=> ADP + dADP (R01547, EC 2.7.4.3). Catalysed by adenylate kinase: 133670102, 133672853, 133674565, 133675738, 133675803, 133678594, 133696200, 133706084, 133706361; adenylate kinase: 133688345.
  dAMP <=> Deoxyadenosine. dAMP + H2O <=> Deoxyadenosine + Orthophosphate (R02088, EC 3.1.3.5, 3.1.3.89). Catalysed by 5'/3'-nucleotidase: 133696957, 133697667, 133698747, 133700406; 5'-deoxynucleotidase: 133689998, 133704301.
  Adenine => 8-Hydroxyadenine. Adenine + NAD+ + H2O <=> 8-Hydroxyadenine + NADH + H+ (R12987, EC 1.17.1.4). Catalysed by xanthine dehydrogenase/oxidase: 133679715.
  8-Hydroxyadenine => 2,8-Dihydroxyadenine. 8-Hydroxyadenine + NAD+ + H2O <=> 2,8-Dihydroxyadenine + NADH + H+ (R12988, EC 1.17.1.4). Catalysed by xanthine dehydrogenase/oxidase: 133679715.
  8-Hydroxyadenine => 2,8-Dihydroxyadenine. 8-Hydroxyadenine + H2O + Oxygen <=> 2,8-Dihydroxyadenine + Hydrogen peroxide (R12990, EC 1.17.3.2). Catalysed by xanthine dehydrogenase/oxidase: 133679715.
  Adenine => 8-Hydroxyadenine. Adenine + H2O + Oxygen <=> 8-Hydroxyadenine + Hydrogen peroxide (R12989, EC 1.17.3.2). Catalysed by xanthine dehydrogenase/oxidase: 133679715.
  AMP <=> Adenine. AMP + Diphosphate <=> Adenine + 5-Phospho-alpha-D-ribose 1-diphosphate (R00190, EC 2.4.2.7). Catalysed by adenine phosphoribosyltransferase: 133674470, 133681807, 133683099, 133689327.
  Adenosine <=> AMP. ATP + Adenosine <=> ADP + AMP (R00185, EC 2.7.1.20). Catalysed by adenosine kinase: 133697583, 133705506.
  Xanthine => Xanthosine 5'-phosphate. Xanthosine 5'-phosphate + Diphosphate <=> Xanthine + 5-Phospho-alpha-D-ribose 1-diphosphate (R02142, EC 2.4.2.8). Catalysed by hypoxanthine phosphoribosyltransferase: 133693830.
  Xanthosine 5'-phosphate => Xanthosine. Xanthosine 5'-phosphate + H2O <=> Xanthosine + Orthophosphate (R02719, EC 3.1.3.5). Catalysed by 5'/3'-nucleotidase: 133696957, 133697667, 133698747, 133700406.
  Allantoate => (S)-Ureidoglycine. Allantoate + H2O <=> (S)-Ureidoglycine + Ammonia + CO2 (R02423, EC 3.5.3.9). Catalysed by allantoate deiminase: 133690060.
  (S)-Ureidoglycine => (S)-Ureidoglycolate. (S)-Ureidoglycine + H2O <=> (S)-Ureidoglycolate + Ammonia (R05554, EC 3.5.3.26). Catalysed by (S)-ureidoglycine aminohydrolase: 133694397, 133702084.
  (S)-Ureidoglycolate <=> Ammonia + CO2 + Glyoxylate. (S)-Ureidoglycolate + H2O <=> Glyoxylate + 2 Ammonia + CO2 (R00469, EC 3.5.1.116). Catalysed by ureidoglycolate amidohydrolase: 133697788.
  Urea => HCO3- + Ammonia. Urea + 2 H2O <=> HCO3- + 2 Ammonia (R13420, EC 3.5.1.5). Catalysed by urease: 133705665.
  ADP => AMP. ADP + H2O <=> AMP + Orthophosphate (R00122, EC 3.6.1.5). Catalysed by apyrase: 133679455, 133697055, 133698507, 133705479; apyrase: 133667975, 133668022, 133668072, 133668504, 133669784.
  P1,P4-Bis(5'-adenosyl)tetraphosphate => ATP. P1,P4-Bis(5'-adenosyl)tetraphosphate + H2O <=> ATP + AMP (R00184, EC 3.6.1.17). Catalysed by bis(5'-nucleosidyl)-tetraphosphatase: 133696491, 133704590.
  ATP => ADP. ATP + H2O <=> ADP + Orthophosphate (R00086, EC 3.6.1.15, 3.6.1.5). Catalysed by apyrase: 133679455, 133697055, 133698507, 133705479; nucleoside-triphosphatase: 133694680; apyrase: 133667975, 133668022, 133668072, 133668504, 133669784.
  ATP => AMP. ATP + H2O <=> AMP + Diphosphate (R00087, EC 3.6.1.9). Catalysed by ectonucleotide pyrophosphatase/phosphodiesterase family member 1/3: 133674488.
  Guanine => GMP. GMP + Diphosphate <=> Guanine + 5-Phospho-alpha-D-ribose 1-diphosphate (R01229, EC 2.4.2.8). Catalysed by hypoxanthine phosphoribosyltransferase: 133693830.
  Guanosine => Xanthosine. Guanosine + H2O <=> Xanthosine + Ammonia (R02145, EC 3.5.4.15). Catalysed by guanosine deaminase: 133670182, 133693719, 133697829.
  GDP => GMP. GDP + H2O <=> GMP + Orthophosphate (R00328, EC 3.6.1.5). Catalysed by apyrase: 133679455, 133697055, 133698507, 133705479; apyrase: 133667975, 133668022, 133668072, 133668504, 133669784.
  dGTP => dGMP. dGTP + H2O <=> dGMP + Diphosphate (R01855, EC 3.6.1.-). Catalysed by XTP/dITP diphosphohydrolase: 133692926, 133701003.
  dGMP <=> Deoxyguanosine. dGMP + H2O <=> Deoxyguanosine + Orthophosphate (R01968, EC 3.1.3.5, 3.1.3.89). Catalysed by 5'/3'-nucleotidase: 133696957, 133697667, 133698747, 133700406; 5'-deoxynucleotidase: 133689998, 133704301.
  dGMP <=> dGDP. ATP + dGMP <=> ADP + dGDP (R02090, EC 2.7.4.8). Catalysed by guanylate kinase: 133676524, 133689814, 133697415, 133704133.
  N6-Succino-2-amino-2'-deoxyadenylate => dZMP. N6-Succino-2-amino-2'-deoxyadenylate <=> dZMP + Fumarate (R12851, EC 4.3.2.2). Catalysed by adenylosuccinate lyase: 133695907.
  dZMP => dZDP. dZMP + ATP <=> dZDP + ADP (R12852, EC 2.7.4.8). Catalysed by guanylate kinase: 133676524, 133689814, 133697415, 133704133.
  dZDP => dZTP. dZDP + ATP <=> dZTP + ADP (R12853, EC 2.7.4.6). Catalysed by nucleoside-diphosphate kinase: 133678093, 133678919, 133681686, 133692311.
  GTP => GDP. GTP + H2O <=> GDP + Orthophosphate (R00335, EC 3.6.1.5). Catalysed by apyrase: 133679455, 133697055, 133698507, 133705479; apyrase: 133667975, 133668022, 133668072, 133668504, 133669784.
  GTP => GMP. GTP + H2O <=> GMP + Diphosphate (R00426, EC 3.6.1.9). Catalysed by ectonucleotide pyrophosphatase/phosphodiesterase family member 1/3: 133674488.
  GTP => Guanosine 3'-diphosphate 5'-triphosphate. ATP + GTP <=> AMP + Guanosine 3'-diphosphate 5'-triphosphate (R00429, EC 2.7.6.5). Catalysed by GTP pyrophosphokinase: 133672683, 133682541, 133696410, 133701424.
  Guanosine 3'-diphosphate 5'-triphosphate <=> Guanosine 3',5'-bis(diphosphate). Guanosine 3'-diphosphate 5'-triphosphate + H2O <=> Guanosine 3',5'-bis(diphosphate) + Orthophosphate (R03409, EC 3.6.1.11). Catalysed by exopolyphosphatase: 133703323.
  GTP => 3',5'-Cyclic GMP. GTP <=> 3',5'-Cyclic GMP + Diphosphate (R00434, EC 4.6.1.2). Catalysed by phytosulfokine receptor 1: 133696479, 133704585; leucine-rich repeat receptor-like protein kinase PEPR: 133678907, 133704965, 133705975; guanylate cyclase: 133704521.
  GTP => P1,P4-Bis(5'-guanosyl) tetraphosphate. P1,P4-Bis(5'-guanosyl) tetraphosphate + H2O <=> GTP + GMP (R01232, EC 3.6.1.17). Catalysed by bis(5'-nucleosidyl)-tetraphosphatase: 133696491, 133704590.
  P1,P3-Bis(5'-adenosyl) triphosphate => ADP. P1,P3-Bis(5'-adenosyl) triphosphate + H2O <=> ADP + AMP (R00187, EC 3.6.1.29). Catalysed by bis(5'-adenosyl)-triphosphatase: 133668788.
  ITP => IDP. ITP + H2O <=> IDP + Orthophosphate (R00719, EC 3.6.1.5). Catalysed by apyrase: 133679455, 133697055, 133698507, 133705479; apyrase: 133667975, 133668022, 133668072, 133668504, 133669784.
  IDP <=> ITP. ATP + IDP <=> ADP + ITP (R00722, EC 2.7.4.6). Catalysed by nucleoside-diphosphate kinase: 133678093, 133678919, 133681686, 133692311.
  ITP => IMP. ITP + H2O <=> IMP + Diphosphate (R00720, EC 3.6.1.66). Catalysed by XTP/dITP diphosphohydrolase: 133692926, 133701003.
  IDP => IMP. IDP + H2O <=> IMP + Orthophosphate (R00961, EC 3.6.1.5). Catalysed by apyrase: 133679455, 133697055, 133698507, 133705479; apyrase: 133667975, 133668022, 133668072, 133668504, 133669784.
  ADP-ribose => D-Ribose 5-phosphate. ADP-ribose + H2O <=> AMP + D-Ribose 5-phosphate (R01054, EC 3.6.1.13, 3.6.1.53). Catalysed by manganese-dependent ADP-ribose/CDP-alcohol diphosphatase: 133678756; ADP-ribose/FAD diphosphatase: 133676790, 133689878; ADP-ribose/NAD+ diphosphatase: 133670278, 133677015, 133682164, 133690055, 133694808, 133700465.
  ADP-ribose => alpha-D-Ribose 1-phosphate. ADP-ribose + H2O <=> alpha-D-Ribose 1-phosphate + AMP (R01885, EC 3.6.1.21). Catalysed by ADP-sugar diphosphatase: 133702166.
  alpha-D-Ribose 1-phosphate <=> D-Ribose 5-phosphate (R01057, EC 5.4.2.2). Catalysed by phosphoglucomutase: 133676277, 133678905, 133697448, 133705486.
  P1,P4-Bis(5'-xanthosyl) tetraphosphate => XTP. P1,P4-Bis(5'-xanthosyl) tetraphosphate + H2O <=> XTP + Xanthosine 5'-phosphate (R02805, EC 3.6.1.17). Catalysed by bis(5'-nucleosidyl)-tetraphosphatase: 133696491, 133704590.
  XTP => Xanthosine 5'-phosphate. XTP + H2O <=> Xanthosine 5'-phosphate + Diphosphate (R02720, EC 3.6.1.66). Catalysed by XTP/dITP diphosphohydrolase: 133692926, 133701003.
  dIDP <=> dITP. ATP + dIDP <=> ADP + dITP (R03530, EC 2.7.4.6). Catalysed by nucleoside-diphosphate kinase: 133678093, 133678919, 133681686, 133692311.
  dITP => 2'-Deoxyinosine 5'-phosphate. dITP + H2O <=> 2'-Deoxyinosine 5'-phosphate + Diphosphate (R03531, EC 3.6.1.66). Catalysed by XTP/dITP diphosphohydrolase: 133692926, 133701003.
  3'-AMP => Adenosine. 3'-AMP + H2O <=> Adenosine + Orthophosphate (R01562, EC 3.1.3.6). Catalysed by 5'/3'-nucleotidase: 133696957, 133697667, 133698747, 133700406.
  Guanosine 3'-phosphate => Guanosine. Guanosine 3'-phosphate + H2O <=> Guanosine + Orthophosphate (R02148, EC 3.1.3.6). Catalysed by 5'/3'-nucleotidase: 133696957, 133697667, 133698747, 133700406.
  Sulfate => Adenylyl sulfate. ATP + Sulfate <=> Diphosphate + Adenylyl sulfate (R00529, EC 2.7.7.4). Catalysed by 3'-phosphoadenosine 5'-phosphosulfate synthase: 133692943, 133695139, 133697589, 133705154.
  Adenylyl sulfate => 3'-Phosphoadenylyl sulfate. ATP + Adenylyl sulfate <=> ADP + 3'-Phosphoadenylyl sulfate (R00509, EC 2.7.1.25). Catalysed by adenylylsulfate kinase: 133669450, 133680390, 133696342; 3'-phosphoadenosine 5'-phosphosulfate synthase: 133692943, 133695139, 133697589, 133705154.

## Modules complete in this genome
  De novo purine biosynthesis, PRPP + glutamine => IMP (M00048)
  Adenine ribonucleotide biosynthesis, IMP => ADP,ATP (M00049)
  Guanine ribonucleotide biosynthesis, IMP => GDP,GTP (M00050)
  Deoxyribonucleotide biosynthesis, ADP/GDP/CDP/UDP => dATP/dGTP/dCTP/dUTP (M00053)
  PRPP biosynthesis, ribose-5P => PRPP (M00005)
